Siroheme biosynthesis in Micromonospora coxensis

Class: Porphyrin-containing compound metabolism. Proteins placed by automatic annotation (unreviewed entries).

Sub-pathway: sirohydrochlorin from precorrin-2
Step 1 of 1: precorrin-2 dehydrogenase (EC 1.3.1.76). Genes: GA0070614_2004 (A0A1C5HZJ1)
  precorrin-2 + NAD(+) = sirohydrochlorin + NADH + 2 H(+) [RHEA:15613]
